Butanoate metabolism in Oceanobacillus massiliensis str N diop
Subsystem of AGORA2 Oceanobacillus massiliensis str N diop, a genome-scale metabolic model of Oceanobacillus massiliensis str N diop, version 2.01. It holds 7 reactions and 11 genes.
Reactions are grouped by the subsystem they have in other AGORA2 strains.

- (R)-3-hydroxybutyrate + NAD+ <-> Acetoacetate + H+ + NADH in the cytoplasm. (R)-3-Hydroxybutanoate:NAD+ oxidoreductase (EC 1.1.1.30), encoded by OMHG_RS01085. MetaNetX MNXR943.
- ATP + Butyrate <-> ADP + Butanoyl phosphate in the cytoplasm. Butyrate kinase, reversible (EC 2.7.2.7), encoded by OMHG_RS10690. MetaNetX MNXR6040.
- Hydroxymethylglutaryl-CoA -> Acetoacetate + Acetyl-CoA in the cytoplasm. Hydroxymethylglutaryl-CoA lyase (EC 4.1.3.4), encoded by OMHG_RS07780 or OMHG_RS13210. MetaNetX MNXR2984.
- D-Malate + NAD+ -> CO2 + NADH + Pyruvate in the cytoplasm. malate decarboxylating oxidoreductase (decarboxylating) (EC 1.1.1.83), encoded by OMHG_RS12830 and OMHG_RS12830. MetaNetX MNXR3382.
- Acetoacetyl-CoA + H+ + NADPH -> (S)-3-hydroxybutanoyl-CoA(4-) + NADP+ in the cytoplasm. acetoacetyl-CoA reductase reversible, encoded by OMHG_RS03645.
- crotonoyl-CoA(4-) + H+ + NADH <-> Butanoyl-CoA + NAD+ in the cytoplasm. acyl-CoA dehydrogenase (butanoyl-CoA) (EC 1.3.8.1), encoded by OMHG_RS00685 or OMHG_RS03640 or OMHG_RS03635 or OMHG_RS13455. MetaNetX MNXR410.
- Butanoyl-CoA + FAD -> crotonoyl-CoA(4-) + FADH2 in the cytoplasm. acyl-CoA dehydrogenase (butanoyl-CoA), encoded by OMHG_RS05700.